Protein modification > phosphorylation > AGC protein kinase superfamily > protein kinase (AGC-VI/PKA)
Arabidopsis thaliana, MapMan bin assignment (PLAZA 5.0)

Identifier: 18.4.6.3
Parent bin: Protein modification > phosphorylation > AGC protein kinase superfamily

Genes assigned to this bin (2):
- PK1 (protein-serine kinase 1)
- S6K2 (serine/threonine protein kinase 2)
